# Protein translocation > nucleus > nucleocytoplasmic transport > nuclear pore complex (NPC) > central subcomplex > nucleoporin (NUP62)

Organism: Oryza brachyantha
Source: MapMan bin assignment (PLAZA 5.0)

Genes assigned to this bin (1):
- LOC102719630 (nuclear pore complex protein NUP62)

Identifier: 23.5.1.1.6.2
Parent bin: Protein translocation > nucleus > nucleocytoplasmic transport > nuclear pore complex (NPC) > central subcomplex
